Tryptophan metabolism in Vibrio cidicii
Subsystem of 414765.3 (emmamglass/ProbioticsAndWomensHealth), a genome-scale metabolic model of Vibrio cidicii. It holds 8 reactions and 8 genes.
The model file names no subsystems; reactions are grouped by the subsystem or pathway that their identifiers have in BiGG, VMH, KEGG or MetaCyc, so a group may be only a fragment of its pathway.
Gene identifiers with a prefix, such as amc:MADE_1001325, appear to be sequence matches in KEGG and can belong to other species.

- 3-Indoleacetonitrile + 2 H2O ⇌ Indoleacetate + NH3 in the cytosol. 3-Indoleacetonitrile aminohydrolase (EC 3.5.5.1), encoded by amc:MADE_1001325.
- Indoleacetaldehyde + H2O + NAD ⇌ NADH + 2 H+ + Indoleacetate in the cytosol. Indole-3-acetaldehyde:NAD+ oxidoreductase (EC 1.2.1.3), encoded by rht:NT26_1664.
- NAD + CoA + 2-Oxoadipate ⇌ Glutaryl-CoA + NADH + CO2 in the cytosol. 2-Oxoadipate Dehydrogenase Complex (EC 1.2.4.2, 1.8.1.4, 2.3.1.61), encoded by vvy:VV1032.
- 2 3-Hydroxyanthranilate + 4 O2 → 2 O2- + Cinnavalininate + 2 H2O2 + 2 H+ in the cytosol. Hydorogen-peroxide:hydrogen-peroxide oxidoreductase (EC 1.11.1.21, 1.11.1.6), encoded by vch:VC1560.
- 5-Hydroxyindoleacetaldehyde + H2O + NAD ⇌ 5-Hydroxyindoleacetate + NADH + 2 H+ in the cytosol. 5-Hydroxyindoleacetaldehyde:NAD+ oxidoreductase (EC 1.2.1.3), encoded by rht:NT26_1664.
- Indole-3-acetamide + H2O → NH3 + Indoleacetate in the cytosol. Indole Acetamide Hydrolase (EC 3.5.1.4), encoded by lagg:B0E33_10030 or vei:Veis_0353.
- L-Tryptophan + H2O ⇌ indol + NH3 + Pyruvate in the cytosol. L-Tryptophan Indole-Lyase (Deaminating; Pyruvate-Forming) (EC 4.1.99.1), encoded by vcz:VAB027_874.
- o-Aminomuconate + H2O → NH3 + 4-Oxalocrotonate in the cytosol. 2-Aminomuconate Aminohydrolase (EC 3.5.99.5), encoded by xba:C7S18_00565.

Genes: amc:MADE_1001325, vvy:VV1032, vch:VC1560, rht:NT26_1664, lagg:B0E33_10030, vei:Veis_0353, vcz:VAB027_874, xba:C7S18_00565